Organism: Chloracidobacterium thermophilum B. Proteins placed by automatic annotation (unreviewed entries).

Sub-pathway: L-homoserine from L-aspartate
Step 1 of 3: aspartate kinase (EC 2.7.2.4). Genes: Cabther_A1842 (G2LG75), Cabther_B0067 (G2LJQ6)
  L-aspartate + ATP = 4-phospho-L-aspartate + ADP [RHEA:23776]
Step 3 of 3: homoserine dehydrogenase (EC 1.1.1.3). Genes: Cabther_A1945 (G2LHM6)
  L-homoserine + NADP(+) = L-aspartate 4-semialdehyde + NADPH + H(+) [RHEA:15761]

Sub-pathway: L-methionine from L-homocysteine (MetH route)
Step 1 of 1: methionine synthase (EC 2.1.1.13). Genes: Cabther_B0129 (G2LJW7)
  (6S)-5-methyl-5,6,7,8-tetrahydrofolate + L-homocysteine = (6S)-5,6,7,8-tetrahydrofolate + L-methionine [RHEA:11172]

Sub-pathway: O-acetyl-L-homoserine from L-homoserine
Step 1 of 1: homoserine O-acetyltransferase (EC 2.3.1.31). Genes: metXA (Cabther_B0066, G2LJQ5)
  L-homoserine + acetyl-CoA = O-acetyl-L-homoserine + CoA [RHEA:13701]

Pathway: L-methionine biosynthesis via de novo pathway (amino-acid biosynthesis) in Chloracidobacterium thermophilum B.
